A KEGG organism pathway
Organism: Synechocystis sp. PCC 6803 (Prokaryotes > Bacteria > Cyanobacteriota > Synechocystis)
Genes are placed on KEGG's reference pathway by orthology. The organism may not use every step.

## Reactions
* Phenylpyruvate <=> L-Phenylalanine. L-Phenylalanine + 2-Oxoglutarate <=> Phenylpyruvate + L-Glutamate (R00694, EC 2.6.1.1, 2.6.1.9). Catalysed by aspartate aminotransferase: aspC (MYO_123210); histidinol-phosphate aminotransferase: hisC (MYO_112970).
* Phenylpyruvate => 2-Hydroxyphenylacetate. Phenylpyruvate + Oxygen <=> 2-Hydroxyphenylacetate + CO2 (R01372, EC 1.13.11.27). Catalysed by 4-hydroxyphenylpyruvate dioxygenase: ppd (MYO_126260).
* 2-Phenylacetamide => Phenylacetic acid. 2-Phenylacetamide + H2O <=> Phenylacetic acid + Ammonia (R02540, EC 3.5.1.4). Catalysed by amidase: nylA (MYO_125870).
* L-Phenylalanine => 2-Phenylacetamide. L-Phenylalanine + Oxygen <=> 2-Phenylacetamide + CO2 (R00698, EC 1.11.1.21). Catalysed by catalase-peroxidase: katG (MYO_114110).

Name of this pathway: Phenylalanine metabolism - Synechocystis sp. PCC 6803
KEGG pathway syz00360
Class: Metabolism > Amino acid metabolism
